LPS core biosynthesis in Sulfitobacter sabulilitoris

Class: Bacterial outer membrane biogenesis. Proteins placed by automatic annotation (unreviewed entries).

Member: lipid IVA 3-deoxy-D-manno-octulosonic acid transferase (EC 2.4.99.12). Genes: FDT80_08990 (A0A5S3PEF7), FDT80_05180 (A0A5S3PN13)
  lipid IVA (E. coli) + CMP-3-deoxy-beta-D-manno-octulosonate = alpha-Kdo-(2->6)-lipid IVA (E. coli) + CMP + H(+) [RHEA:28066]
